EMBL GEMs Prochlorococcus marinus str MIT 9312: Arginine and proline metabolism
Organism: Prochlorococcus marinus str MIT 9312
23 reactions and 20 genes.
The model file names no subsystems; reactions are grouped by the subsystem or pathway that their identifiers have in BiGG, VMH, KEGG or MetaCyc, so a group may be only a fragment of its pathway.

1. Acetylornithine deacetylase (ACODA), EC 3.5.1.16
   N2-Acetyl-L-ornithine + H2O → Acetate + Ornithine  (cytosol)

2. Ornithine carbamoyltransferase (OCBT), EC 2.1.3.3
   Carbamoyl phosphate + Ornithine ⇌ L-Citrulline + H+ + Phosphate  (cytosol)
   Genes: WP_011376903.1

3. Argininosuccinate synthase (ARGSS), EC 6.3.4.5
   L-Aspartate + ATP + L-Citrulline → AMP + N(omega)-(L-Arginino)succinate + H+ + Diphosphate  (cytosol)
   Genes: WP_011377342.1

4. Argininosuccinate lyase (ARGSL), EC 4.3.2.1
   N(omega)-(L-Arginino)succinate ⇌ L-Arginine + Fumarate  (cytosol)
   Genes: WP_011375577.1

5. Arginine decarboxylase (ARGDC), EC 4.1.1.19
   L-Arginine + H+ → Agmatine + CO2  (cytosol)
   Genes: WP_011375611.1

6. Agmatinase (AGMT), EC 3.5.3.11
   Agmatine + H2O → Putrescine + Urea  (cytosol)
   Genes: WP_011377321.1

7. Putrescine Transaminase (PTRCTA), EC 2.6.1.82
   2-Oxoglutarate + Putrescine → 4-Aminobutanal + L-Glutamate  (cytosol)

8. Aminobutyraldehyde dehydrogenase (ABUTD), EC 1.2.1.3
   4-Aminobutanal + H2O + NAD+ → 4-Aminobutanoate + 2 H+ + NADH  (cytosol)
   Genes: WP_011375898.1

9. 4-aminobutyrate transaminase (ABTA), EC 2.6.1.19
   4-Aminobutanoate + 2-Oxoglutarate → L-Glutamate + Succinic semialdehyde  (cytosol)
   Genes: WP_011376043.1 or WP_036924028.1

10. N-acetylglutamate synthase (ACGS), EC 2.3.1.1
   Acetyl-CoA + L-Glutamate → N-Acetyl-L-glutamate + CoA + H+  (cytosol)
   Genes: WP_011375616.1

11. Acetylglutamate kinase (ACGK), EC 2.7.2.8
   N-Acetyl-L-glutamate + ATP → N-Acetyl-L-glutamyl 5-phosphate + ADP  (cytosol)
   Genes: WP_011376059.1

12. N-acetyl-g-glutamyl-phosphate reductase (AGPR), EC 1.2.1.38
   N-Acetyl-L-glutamate 5-semialdehyde + NADP+ + Phosphate ⇌ N-Acetyl-L-glutamyl 5-phosphate + H+ + NADPH  (cytosol)
   Genes: WP_011376462.1

13. Acetylornithine transaminase (ACOTA), EC 2.6.1.11
   N2-Acetyl-L-ornithine + 2-Oxoglutarate ⇌ N-Acetyl-L-glutamate 5-semialdehyde + L-Glutamate  (cytosol)
   Genes: WP_036924028.1

14. Glutamate 5-kinase (GLU5K), EC 2.7.2.11
   ATP + L-Glutamate → ADP + L-Glutamate 5-phosphate  (cytosol)
   Genes: WP_011376351.1

15. Glutamate-5-semialdehyde dehydrogenase (G5SD), EC 1.2.1.41
   L-Glutamate 5-phosphate + H+ + NADPH → L-Glutamate 5-semialdehyde + NADP+ + Phosphate  (cytosol)
   Genes: WP_011376146.1

16. L-glutamate 5-semialdehyde dehydratase (spontaneous) (G5SADs)
   L-Glutamate 5-semialdehyde → 1-Pyrroline-5-carboxylate + H+ + H2O  (cytosol)
   Genes: none (spontaneous)

17. Pyrroline-5-carboxylate reductase (P5CR), EC 1.5.1.2
   1-Pyrroline-5-carboxylate + 2 H+ + NADPH → NADP+ + L-Proline  (cytosol)
   Genes: WP_011375953.1

18. Pyrroline-5-carboxylate reductase(nadh) (P5CRx), EC 1.5.99.8
   1-Pyrroline-5-carboxylate + 2 H+ + NADH → NAD+ + L-Proline  (cytosol)
   Genes: WP_011375953.1

19. Spermidine synthase (SPMS), EC 2.5.1.16
   S-Adenosylmethioninamine + Putrescine → 5-Methylthioadenosine + H+ + Spermidine  (cytosol)
   Genes: WP_011377320.1

20. Methylthioadenosine nucleosidase (MTAN), EC 3.2.2.9
   5-Methylthioadenosine + H2O → 5-Methylthio-D-ribose + Adenine  (cytosol)

21. Adenosylmethionine decarboxylase (ADMDC), EC 4.1.1.50
   S-Adenosyl-L-methionine + H+ → S-Adenosylmethioninamine + CO2  (cytosol)
   Genes: WP_011377206.1

22. Aminopeptidase (pro-gly) (AMPTASEPG)
   H2O + L-Prolinylglycine → Glycine + L-Proline  (cytosol)
   Genes: WP_011376562.1 or WP_011376974.1

23. Carbamoyl-phosphate synthase (glutamine-hydrolysing) (CBPS), EC 6.3.5.5
   2 ATP + L-Glutamine + H2O + Bicarbonate → 2 ADP + Carbamoyl phosphate + L-Glutamate + 2 H+ + Phosphate  (cytosol)
   Genes: WP_011376403.1 and WP_011376527.1

Genes: WP_011376043.1, WP_036924028.1, WP_011375898.1, WP_011376059.1, WP_011375616.1, WP_011377206.1, WP_011377321.1, WP_011376462.1, WP_011376562.1, WP_011376974.1, WP_011375611.1, WP_011375577.1, WP_011377342.1, WP_011376403.1, WP_011376527.1, WP_011376146.1, WP_011376351.1, WP_011376903.1, WP_011375953.1, WP_011377320.1